L-tryptophan biosynthesis in Photobacterium aquae

Class: Amino-acid biosynthesis. Proteins placed by automatic annotation (unreviewed entries).

Sub-pathway: L-tryptophan from chorismate
Step 1 of 5: anthranilate synthase (EC 4.1.3.27). Genes: ABT56_02335 (A0A0J1HBL3)
  chorismate + L-glutamine = anthranilate + pyruvate + L-glutamate + H(+) [RHEA:21732]
Step 2 of 5: anthranilate phosphoribosyltransferase (EC 2.4.2.18). Genes: trpD (ABT56_02345, A0A0J1HBP5)
  N-(5-phospho-beta-D-ribosyl)anthranilate + diphosphate = 5-phospho-alpha-D-ribose 1-diphosphate + anthranilate [RHEA:11768]
Step 4 of 5: indole-3-glycerol-phosphate synthase (EC 4.1.1.48); phosphoribosylanthranilate isomerase (EC 5.3.1.24). Genes: trpF (ABT56_02350, A0A0J1K3S6)
  1-(2-carboxyphenylamino)-1-deoxy-D-ribulose 5-phosphate + H(+) = (1S,2R)-1-C-(indol-3-yl)glycerol 3-phosphate + CO2 + H2O [RHEA:23476]
  N-(5-phospho-beta-D-ribosyl)anthranilate = 1-(2-carboxyphenylamino)-1-deoxy-D-ribulose 5-phosphate [RHEA:21540]
Step 5 of 5: tryptophan synthase (EC 4.2.1.20). Genes: trpA (ABT56_02360, A0A0J1HBM3), trpB (ABT56_02355, A0A0J1HBM6)
  (1S,2R)-1-C-(indol-3-yl)glycerol 3-phosphate + L-serine = D-glyceraldehyde 3-phosphate + L-tryptophan + H2O [RHEA:10532]
